Pyrroloquinoline quinone biosynthesis in Yoonia sediminilitoris

Class: Cofactor biosynthesis. Proteins placed by automatic annotation (unreviewed entries).

Member: pyrroloquinoline-quinone synthase (EC 1.3.3.11). Genes: pqqC (C8N45_105160, A0A2T6KHF9)
  6-(2-amino-2-carboxyethyl)-7,8-dioxo-1,2,3,4,7,8-hexahydroquinoline-2,4-dicarboxylate + 3 O2 = pyrroloquinoline quinone + 2 H2O2 + 2 H2O + H(+) [RHEA:10692]
Member: PqqA peptide cyclase (EC 1.21.98.4). Genes: pqqE (C8N45_105162, A0A2T6KHE1)
  [PQQ precursor protein] + S-adenosyl-L-methionine = E-Y cross-linked-[PQQ precursor protein] + 5'-deoxyadenosine + L-methionine + H(+) [RHEA:56836]
Other members. Genes: pqqB (C8N45_105159, A0A2T6KHD9), C8N45_105161 (A0A2T6KHG7), pqqA (C8N45_105158, A0A2T6KHH2)
